Organism: Anaerostipes hadrus BPB5, genome GCF_001998765.1 (Clostridia); 15 of 20 orthologous groups of one pathway present.

- PurF, Glutamine phosphoribosylpyrophosphate amidotransferase (COG0034; EC 2.4.2.14): DO83_RS10805 (WP_008393191.1, 475 aa)
  5-phospho-beta-D-ribosylamine + L-glutamate + diphosphate = 5-phospho-alpha-D-ribose 1-diphosphate + L-glutamine + H2O
- PurD, Phosphoribosylamine-glycine ligase (COG0151; EC 6.3.4.13): DO83_RS02435 (WP_077325458.1, 423 aa)
  5-phospho-beta-D-ribosylamine + glycine + ATP = N(1)-(5-phospho-beta-D-ribosyl)glycinamide + ADP + phosphate + H(+)
- PurN, Folate-dependent phosphoribosylglycinamide formyltransferase (COG0299; EC 2.1.2.2): DO83_RS02440 (WP_077325460.1, 207 aa)
  N(1)-(5-phospho-beta-D-ribosyl)glycinamide + (6R)-10-formyltetrahydrofolate = N(2)-formyl-N(1)-(5-phospho-beta-D-ribosyl)glycinamide + (6S)-5,6,7,8-tetrahydrofolate + H(+)
- PurL1, Phosphoribosylformylglycinamidine (FGAM) synthase, synthetase domain (COG0046; EC 6.3.5.3): DO83_RS12175 (WP_077326968.1, 1251 aa)
  N(2)-formyl-N(1)-(5-phospho-beta-D-ribosyl)glycinamide + L-glutamine + ATP + H2O = 2-formamido-N(1)-(5-O-phospho-beta-D-ribosyl)acetamidine + L-glutamate + ADP + phosphate + H(+)
- PurL2, Phosphoribosylformylglycinamidine (FGAM) synthase, glutamine amidotransferase domain (COG0047; EC 6.3.5.3): DO83_RS12175 (WP_077326968.1, 1251 aa)
  N(2)-formyl-N(1)-(5-phospho-beta-D-ribosyl)glycinamide + L-glutamine + ATP + H2O = 2-formamido-N(1)-(5-O-phospho-beta-D-ribosyl)acetamidine + L-glutamate + ADP + phosphate + H(+)
- PurM, Phosphoribosylaminoimidazole (AIR) synthetase (COG0150; EC 6.3.3.1): DO83_RS02445 (WP_077325462.1, 341 aa)
  2-formamido-N(1)-(5-O-phospho-beta-D-ribosyl)acetamidine + ATP = 5-amino-1-(5-phospho-beta-D-ribosyl)imidazole + ADP + phosphate + H(+)
- PurE, Phosphoribosylcarboxyaminoimidazole (NCAIR) mutase (COG0041; EC 5.4.99.18): DO83_RS02455 (WP_008392456.1, 167 aa)
  5-carboxyamino-1-(5-phospho-D-ribosyl)imidazole + H(+) = 5-amino-1-(5-phospho-D-ribosyl)imidazole-4-carboxylate
- PurC, Phosphoribosylaminoimidazole-succinocarboxamide (SAICAR) synthase (COG0152; EC 6.3.2.6): DO83_RS03905 (WP_008394307.1, 288 aa)
  5-amino-1-(5-phospho-D-ribosyl)imidazole-4-carboxylate + L-aspartate + ATP = (2S)-2-[5-amino-1-(5-phospho-beta-D-ribosyl)imidazole-4-carboxamido]succinate + ADP + phosphate + 2 H(+)
- PurB, Adenylosuccinate lyase (COG0015; EC 4.3.2.2): DO83_RS10810 (WP_172622407.1, 478 aa)
  (1) N(6)-(1,2-dicarboxyethyl)-AMP = fumarate + AMP. (2) (2S)-2-[5-amino-1-(5-phospho-beta-D-ribosyl)imidazole-4-carboxamido]succinate = 5-amino-1-(5-phospho-beta-D-ribosyl)imidazole-4-carboxamide + fumarate
- PurH, Phosphoribosylaminoimidazolecarboxamide formyltransferase (AICAR transformylase) (COG0138; EC 2.1.2.3): DO83_RS12805 (WP_008392001.1, 392 aa)
  (6R)-10-formyltetrahydrofolate + 5-amino-1-(5-phospho-beta-D-ribosyl)imidazole-4-carboxamide = 5-formamido-1-(5-phospho-D-ribosyl)imidazole-4-carboxamide + (6S)-5,6,7,8-tetrahydrofolate
- PurO, Archaeal IMP cyclohydrolase (COG3363; EC 3.5.4.10): DO83_RS12800 (WP_077327065.1, 237 aa)
  IMP + H2O = 5-formamido-1-(5-phospho-D-ribosyl)imidazole-4-carboxamide
- PurA, Adenylosuccinate synthase (COG0104; EC 6.3.4.4): DO83_RS13120 (WP_008392617.1, 428 aa)
  IMP + L-aspartate + GTP = N(6)-(1,2-dicarboxyethyl)-AMP + GDP + phosphate + 2 H(+)
- GuaB, IMP dehydrogenase/GMP reductase (COG0516; EC 1.1.1.205): DO83_RS12285 (WP_008392476.1, 483 aa)
  IMP + NAD(+) + H2O = XMP + NADH + H(+)
- GuaA1, GMP synthase, glutamine amidotransferase domain (COG0518; EC 6.3.5.2): DO83_RS06920 (WP_077326278.1, 515 aa)
  XMP + L-glutamine + ATP + H2O = GMP + L-glutamate + AMP + diphosphate + 2 H(+)
- GuaA2, GMP synthase, PP-ATPase domain/subunit (COG0519; EC 6.3.5.2): DO83_RS06920 (WP_077326278.1, 515 aa)
  XMP + L-glutamine + ATP + H2O = GMP + L-glutamate + AMP + diphosphate + 2 H(+)
Not found in this genome: PurT (COG0027), PurU (COG0788), PurS (COG1828), PurK (COG0026), PurP (COG1759)

Pathway or system: Purine biosynthesis.
